Glycerolipid metabolism in Ptilorrhoa leucosticta

Class: Lipid metabolism. Proteins placed by automatic annotation (unreviewed entries).

Member: diacylglycerol kinase (ATP) (EC 2.7.1.107). Genes: Dgkd (PTILEU_R04744, A0A7K8MBR5)
  a 1,2-diacyl-sn-glycerol + ATP = a 1,2-diacyl-sn-glycero-3-phosphate + ADP + H(+) [RHEA:10272]
  1,2-di-(9Z-octadecenoyl)-sn-glycerol + ATP = 1,2-di-(9Z-octadecenoyl)-sn-glycero-3-phosphate + ADP + H(+) [RHEA:40327]
Member: diacylglycerol kinase (ATP) (EC 2.7.1.107); alkylglycerol kinase (EC 2.7.1.93). Genes: Dgkq (PTILEU_R04224, A0A7K8MGQ2)
  a 1,2-diacyl-sn-glycerol + ATP = a 1,2-diacyl-sn-glycero-3-phosphate + ADP + H(+) [RHEA:10272]
  1,2-di-(9Z-octadecenoyl)-sn-glycerol + ATP = 1,2-di-(9Z-octadecenoyl)-sn-glycero-3-phosphate + ADP + H(+) [RHEA:40327]
  1-octadecanoyl-2-(5Z,8Z,11Z,14Z-eicosatetraenoyl)-sn-glycerol + ATP = 1-octadecanoyl-2-(5Z,8Z,11Z,14Z-eicosatetraenoyl)-sn-glycero-3-phosphate + ADP + H(+) [RHEA:40323]
  a 1-O-alkyl-sn-glycerol + ATP = a 1-O-alkyl-sn-glycero-3-phosphate + ADP + H(+) [RHEA:16937]
  1-O-alkyl-2-acyl-sn-glycerol + ATP = 1-O-alkyl-2-acyl-sn-glycero-3-phosphate + ADP + H(+) [RHEA:44072]
  1-O-hexadecyl-sn-glycerol + ATP = 1-O-hexadecyl-sn-glycero-3-phosphate + ADP + H(+) [RHEA:41672]
  1-O-hexadecyl-2-acetyl-sn-glycerol + ATP = 1-O-hexadecyl-2-acetyl-sn-glycero-3-phosphate + ADP + H(+) [RHEA:41676]
Member: diacylglycerol kinase (ATP) (EC 2.7.1.107). Genes: Dgkb_1 (PTILEU_R07827, A0A7K8MCV4)
  a 1,2-diacyl-sn-glycerol + ATP = a 1,2-diacyl-sn-glycero-3-phosphate + ADP + H(+) [RHEA:10272]
  1,2-di-(9Z-octadecenoyl)-sn-glycerol + ATP = 1,2-di-(9Z-octadecenoyl)-sn-glycero-3-phosphate + ADP + H(+) [RHEA:40327]
  1-octadecanoyl-2-(5Z,8Z,11Z,14Z-eicosatetraenoyl)-sn-glycerol + ATP = 1-octadecanoyl-2-(5Z,8Z,11Z,14Z-eicosatetraenoyl)-sn-glycero-3-phosphate + ADP + H(+) [RHEA:40323]
  1,2-didecanoyl-sn-glycerol + ATP = 1,2-didecanoyl-sn-glycero-3-phosphate + ADP + H(+) [RHEA:43428]
Member: diacylglycerol kinase (ATP) (EC 2.7.1.107). Genes: Dgke (PTILEU_R05952, A0A7K8LYI5)
  a 1,2-diacyl-sn-glycerol + ATP = a 1,2-diacyl-sn-glycero-3-phosphate + ADP + H(+) [RHEA:10272]
  1,2-di-(9Z-octadecenoyl)-sn-glycerol + ATP = 1,2-di-(9Z-octadecenoyl)-sn-glycero-3-phosphate + ADP + H(+) [RHEA:40327]
  1-octadecanoyl-2-(9Z,12Z)-octadecadienoyl-sn-glycerol + ATP = 1-octadecanoyl-2-(9Z,12Z-octadecadienoyl)-sn-glycero-3-phosphate + ADP + H(+) [RHEA:40339]
  1,2-di-(5Z,8Z,11Z,14Z)-eicosatetraenoyl-sn-glycerol + ATP = 1,2-di-(5Z,8Z,11Z,14Z)-eicosatetraenoyl-sn-glycero-3-phosphate + ADP + H(+) [RHEA:40351]
  1-hexadecanoyl-2-(5Z,8Z,11Z,14Z-eicosatetraenoyl)-sn-glycerol + ATP = 1-hexadecanoyl-2-(5Z,8Z,11Z,14Z-eicosatetraenoyl)-sn-glycero-3-phosphate + ADP + H(+) [RHEA:40335]
  1-eicosanoyl-2-(5Z,8Z,11Z,14Z)-eicosatetraenoyl-sn-glycerol + ATP = 1-eicosanoyl-2-(5Z,8Z,11Z,14Z)-eicosatetraenoyl-sn-glycero-3-phosphate + ADP + H(+) [RHEA:40331]
  1,2-di-(9Z,12Z-octadecadienoyl)-sn-glycerol + ATP = 1,2-di-(9Z,12Z-octadecadienoyl)-sn-glycero-3-phosphate + ADP + H(+) [RHEA:40355]
Member: diacylglycerol kinase (ATP) (EC 2.7.1.107). Genes: Dgkh (PTILEU_R03360, A0A7K8LVW9)
  1,2-di-(9Z-octadecenoyl)-sn-glycerol + ATP = 1,2-di-(9Z-octadecenoyl)-sn-glycero-3-phosphate + ADP + H(+) [RHEA:40327]
  a 1,2-diacyl-sn-glycerol + ATP = a 1,2-diacyl-sn-glycero-3-phosphate + ADP + H(+) [RHEA:10272]
Member: diacylglycerol kinase (ATP) (EC 2.7.1.107); acylglycerol kinase (EC 2.7.1.94); ceramide kinase (EC 2.7.1.138). Genes: Agk (PTILEU_R04804, A0A7K8M216)
  1,2-di-(9Z-octadecenoyl)-sn-glycerol + ATP = 1,2-di-(9Z-octadecenoyl)-sn-glycero-3-phosphate + ADP + H(+) [RHEA:40327]
  a 1,2-diacyl-sn-glycerol + ATP = a 1,2-diacyl-sn-glycero-3-phosphate + ADP + H(+) [RHEA:10272]
  a monoacylglycerol + ATP = a monoacyl-sn-glycero-3-phosphate + ADP + H(+) [RHEA:19293]
  an N-acylsphing-4-enine + ATP = an N-acylsphing-4-enine 1-phosphate + ADP + H(+) [RHEA:17929]
  1-(9Z-octadecenoyl)-sn-glycerol + ATP = 1-(9Z-octadecenoyl)-sn-glycero-3-phosphate + ADP + H(+) [RHEA:41079]
  1-hexadecanoyl-sn-glycerol + ATP = 1-hexadecanoyl-sn-glycero-3-phosphate + ADP + H(+) [RHEA:43308]
  N-(hexanoyl)sphing-4-enine + ATP = N-hexanoylsphing-4-enine 1-phosphate + ADP + H(+) [RHEA:43312]
  2-(5Z,8Z,11Z,14Z-eicosatetraenoyl)-glycerol + ATP = 2-(5Z,8Z,11Z,14Z-eicosatetraenoyl)-sn-glycero-3-phosphate + ADP + H(+) [RHEA:43316]
  a 2-acylglycerol + ATP = a 2-acyl-sn-glycerol 3-phosphate + ADP + H(+) [RHEA:39847]
  a 1-acyl-sn-glycerol + ATP = a 1-acyl-sn-glycero-3-phosphate + ADP + H(+) [RHEA:33747]
  1-(5Z,8Z,11Z,14Z-eicosatetraenoyl)-sn-glycerol + ATP = 1-(5Z,8Z,11Z,14Z-eicosatetraenoyl)-sn-glycero-3-phosphate + ADP + H(+) [RHEA:43328]
Member: diacylglycerol kinase (ATP) (EC 2.7.1.107). Genes: Dgki (PTILEU_R04803, A0A7K8M820)
  1,2-di-(9Z-octadecenoyl)-sn-glycerol + ATP = 1,2-di-(9Z-octadecenoyl)-sn-glycero-3-phosphate + ADP + H(+) [RHEA:40327]
  a 1,2-diacyl-sn-glycerol + ATP = a 1,2-diacyl-sn-glycero-3-phosphate + ADP + H(+) [RHEA:10272]
  1-octadecanoyl-2-(5Z,8Z,11Z,14Z-eicosatetraenoyl)-sn-glycerol + ATP = 1-octadecanoyl-2-(5Z,8Z,11Z,14Z-eicosatetraenoyl)-sn-glycero-3-phosphate + ADP + H(+) [RHEA:40323]
Member: diacylglycerol kinase (ATP) (EC 2.7.1.107); alkylglycerol kinase (EC 2.7.1.93). Genes: Dgkz (PTILEU_R01471, A0A7K8LWF1)
  1,2-di-(9Z-octadecenoyl)-sn-glycerol + ATP = 1,2-di-(9Z-octadecenoyl)-sn-glycero-3-phosphate + ADP + H(+) [RHEA:40327]
  a 1,2-diacyl-sn-glycerol + ATP = a 1,2-diacyl-sn-glycero-3-phosphate + ADP + H(+) [RHEA:10272]
  1-octadecanoyl-2-(5Z,8Z,11Z,14Z-eicosatetraenoyl)-sn-glycerol + ATP = 1-octadecanoyl-2-(5Z,8Z,11Z,14Z-eicosatetraenoyl)-sn-glycero-3-phosphate + ADP + H(+) [RHEA:40323]
  1,2-didecanoyl-sn-glycerol + ATP = 1,2-didecanoyl-sn-glycero-3-phosphate + ADP + H(+) [RHEA:43428]
  1-O-alkyl-2-acyl-sn-glycerol + ATP = 1-O-alkyl-2-acyl-sn-glycero-3-phosphate + ADP + H(+) [RHEA:44072]
  a 1-O-alkyl-sn-glycerol + ATP = a 1-O-alkyl-sn-glycero-3-phosphate + ADP + H(+) [RHEA:16937]
  1-O-hexadecyl-2-acetyl-sn-glycerol + ATP = 1-O-hexadecyl-2-acetyl-sn-glycero-3-phosphate + ADP + H(+) [RHEA:41676]
  1-O-hexadecyl-sn-glycerol + ATP = 1-O-hexadecyl-sn-glycero-3-phosphate + ADP + H(+) [RHEA:41672]
  1-O-hexadecyl-2-(5Z,8Z,11Z,14Z-eicosatetraenoyl)-sn-glycerol + ATP = 1-O-hexadecyl-2-(5Z,8Z,11Z,14Z-eicosatetraenoyl)-sn-glycero-3-phosphate + ADP + H(+) [RHEA:40403]
  1-hexadecanoyl-2-(9Z-octadecenoyl)-sn-glycerol + ATP = 1-hexadecanoyl-2-(9Z-octadecenoyl)-sn-glycero-3-phosphate + ADP + H(+) [RHEA:43416]
  1-O-hexadecyl-2-(9Z-octadecenoyl)-sn-glycerol + ATP = 1-O-hexadecyl-2-(9Z-octadecenoyl)-sn-glycero-3-phosphate + ADP + H(+) [RHEA:40407]
  1-hexadecanoyl-2-(5Z,8Z,11Z,14Z-eicosatetraenoyl)-sn-glycerol + ATP = 1-hexadecanoyl-2-(5Z,8Z,11Z,14Z-eicosatetraenoyl)-sn-glycero-3-phosphate + ADP + H(+) [RHEA:40335]
  1,2-di-(5Z,8Z,11Z,14Z)-eicosatetraenoyl-sn-glycerol + ATP = 1,2-di-(5Z,8Z,11Z,14Z)-eicosatetraenoyl-sn-glycero-3-phosphate + ADP + H(+) [RHEA:40351]
  1-eicosanoyl-2-(5Z,8Z,11Z,14Z)-eicosatetraenoyl-sn-glycerol + ATP = 1-eicosanoyl-2-(5Z,8Z,11Z,14Z)-eicosatetraenoyl-sn-glycero-3-phosphate + ADP + H(+) [RHEA:40331]
  1-octadecanoyl-2-(9Z-octadecenoyl)-sn-glycerol + ATP = 1-octadecanoyl-2-(9Z-octadecenoyl)-sn-glycero-3-phosphate + ADP + H(+) [RHEA:43424]
  1-(9Z-octadecenoyl)-2-hexadecanoyl-sn-glycerol + ATP = 1-(9Z)-octadecenoyl-2-hexadecanoyl-sn-glycero-3-phosphate + ADP + H(+) [RHEA:43420]
  1,2-ditetradecanoyl-sn-glycerol + ATP = 1,2-ditetradecanoyl-sn-glycero-3-phosphate + ADP + H(+) [RHEA:43444]
  1-octadecanoyl-2-(4Z,7Z,10Z,13Z,16Z,19Z-docosahexaenoyl)-sn-glycerol + ATP = 1-octadecanoyl-2-(4Z,7Z,10Z,13Z,16Z,19Z-docosahexaenoyl)-sn-glycero-3-phosphate + ADP + H(+) [RHEA:40359]
